AGORA2 Bacillus timonensis 10403023, a genome-scale metabolic model of Bacillus timonensis 10403023: subsystems with one or two reactions

- 2-Hydroxymuconate <=> 4-Oxalocrotonate in the cytosol. 4-oxalocrotonate tautomerase (EC 5.3.2.6), encoded by g.23344.CDS.2770.
- cis,cis-Muconate + H+ <=> mucolactone in the cytosol. muconate cycloisomerase (EC 5.5.1.1), encoded by g.23344.CDS.89.
Subsystem: Benzoate degradation

- D-arabino-6-Phospho-hex-3-ulose <=> D-Fructose 6-phosphate in the cytosol. 6-phospho-3-hexuloisomerase (EC 5.3.1.27), encoded by g.23344.CDS.3995.
Subsystem: Methane metabolism

- dTTP + D-Glucose 1-phosphate + H+ => dTDP-glucose(2-) + Diphosphate in the cytosol. Glucose-1-Phosphate Thymidylyltransferase (EC 2.7.7.24), encoded by g.23344.CDS.2968.
- dTDP-glucose(2-) => dTDP-4-dehydro-6-deoxy-alpha-D-glucose(2-) + H2O in the cytosol. DTDPglucose 4, 6-Dehydratase (EC 4.2.1.46), encoded by g.23344.CDS.1137 or g.23344.CDS.2952 or g.23344.CDS.2775.
Subsystem: Nucleotide sugar metabolism

- D-Galactarate => 5-Dehydro-4-deoxy-D-glucarate + H2O in the cytosol. galactarate dehydratase (EC 4.2.1.42), encoded by g.23344.CDS.2775 or g.23344.CDS.2952 or g.23344.CDS.1137.
Subsystem: Ascorbate and aldarate metabolism

- L-Glutamyl-tRNA(Glu) + H+ + NADPH => L-Glutamate 1-semialdehyde + NADP+ + tRNA (Glu) in the cytosol. glutamyl-tRNA reductase (EC 1.2.1.70), encoded by g.23344.CDS.3823.
- ATP + L-glutamate + tRNA (Glu) => AMP + L-Glutamyl-tRNA(Glu) + Diphosphate in the cytosol. Glutamyl-tRNA synthetase (EC 6.1.1.17), encoded by g.23344.CDS.4669.
Subsystem: tRNA Charging

- GTP + H2O => 7,8-dihydroneopterin 3-triphosphate(4-) + Formate + H+ in the cytosol. GTP Cyclohydrolase I (EC 3.5.4.16), encoded by (g.23344.CDS.2519 or g.23344.CDS.4020) or (g.23344.CDS.3504 or g.23344.CDS.3650).
- 4a-hydroxytetrahydrobiopterin => 6,7-dihydrobiopterin + H2O in the cytosol. Tetrahydrobiopterin-4A-Carbinolamine Dehydratase, encoded by g.23344.CDS.2177.
Subsystem: Tetrahydrobiopterin metabolism

- CO2 + H2O <=> H+ + Bicarbonate in the cytosol. Carboxylic Acid Dissociation (EC 4.2.1.1), encoded by g.23344.CDS.3447 or g.23344.CDS.4539.
- Hydrogen peroxide + methanol => formaldehyde + 2 H2O in the cytosol. Peroxidase (Multiple Substrates) (EC 1.11.1.21, 1.11.1.6, 1.11.1.7), encoded by g.23344.CDS.2066 or g.23344.CDS.3332 or g.23344.CDS.2192.
Subsystem: Miscellaneous

- H2O + Isochorismate => 2,3-Dihydro-2,3-dihydroxybenzoate + Pyruvate in the cytosol. isochorismatase (EC 3.3.2.1), encoded by g.23344.CDS.2872.
- Isochorismate => Pyruvate + Salicylic acid, o-Hydroxybenzoic acid in the cytosol. Isochorismate pyruvate-lyase (salicylate-forming) (EC 4.1.99.-), encoded by g.23344.CDS.1765.
Subsystem: Biosynthesis of siderophore group nonribosomal peptides

- Isopentenyl diphosphate <=> Dimethylallyl diphosphate in the cytosol. Isopentenyl-Diphosphate D-Isomerase (EC 5.3.3.2), encoded by g.23344.CDS.4653.
- ATP + (R)-mevalonate => (R)-5-phosphonatomevalonate(3-) + ADP + H+ in the cytosol. Mevalonate Kinase (ATP) Cytosol, encoded by g.23344.CDS.2121 or g.23344.CDS.3777 or g.23344.CDS.4378.
Subsystem: Squalene and cholesterol synthesis

- CTP + 3-Deoxy-D-manno-2-octulosonate => CMP-3-deoxy-D-manno-octulosonate + Diphosphate in the cytosol. 3-deoxy-manno-octulosonate cytidylyltransferase (EC 2.7.7.38), encoded by g.23344.CDS.332.
- (R)-3-Hydroxytetradecanoyl-[acyl-carrier protein] + UDP-3-O-(3-hydroxytetradecanoyl)-D-glucosamine => acyl carrier protein + H+ + UDP-2,3-bis(3-hydroxytetradecanoyl)glucosamine in the cytosol. UDP-3-O-(3-hydroxymyristoyl)glucosamine acyltransferase (EC 2.3.1.191), encoded by g.23344.CDS.233.
Subsystem: Lipopolysaccharide biosynthesis

- L-cysteate(1-) + H+ => CO2 + Taurine in the cytosol. 3-Sulfoalanine Carboxy-Lyase (EC 4.1.1.15, 4.1.1.29), encoded by g.23344.CDS.204 or g.23344.CDS.4089.
Subsystem: Taurine and hypotaurine metabolism

- GT1b + H2O => N-acetylneuraminate + GD1b in the cytosol. Sialidase, Cytosol (Neu2), encoded by g.23344.CDS.1079 or g.23344.CDS.1040 or g.23344.CDS.1333.
Subsystem: O-glycan degradation

- 2-Methylnaphthalene + Fumarate => Naphthyl-2-methyl-succinic acid in the cytosol. Spore photoproduct lyase (EC 4.1.99.-), encoded by g.23344.CDS.1765.
- Naphthyl-2-methyl-succinic acid + Succinyl-CoA <=> Naphthyl-2-methyl-succinyl-CoA + Succinate in the cytosol. Acetyl-CoA:acetoacetyl-CoA transferase, alpha subunit (EC 2.8.3.8) (EC 2.8.3.-), encoded by g.23344.CDS.87 and g.23344.CDS.953.
Subsystem: Naphthalene degradation

- H2O + Diphosphate => H+ + 2 phosphate in the cytosol. Inorganic Diphosphatase (EC 3.6.1.1), encoded by g.23344.CDS.736.
Subsystem: Oxidative phosphorylation

- NAD+ + All-trans-Retinol <=> H+ + NADH + All-trans-Retinal in the cytosol. Retinol Dehydrogenase (All-Trans) (EC 1.1.1.1, 1.1.1.105), encoded by g.23344.CDS.3816 or g.23344.CDS.1055 or g.23344.CDS.1925.
- H2O + NAD+ + All-trans-Retinal => 2 H+ + NADH + all-trans-retinoate in the cytosol. Retinal Dehydrogenase (EC 1.2.1.36), encoded by g.23344.CDS.2954.
Subsystem: Vitamin A metabolism

- ATP + Lipoate <=> lipoyl-AMP(1-) + Diphosphate in the cytosol. RE1944 (EC 2.3.1.65), encoded by g.23344.CDS.2981 or g.23344.CDS.1888 or g.23344.CDS.4663.
Subsystem: Lipoate metabolism

- H2O + Sedoheptulose 1,7-bisphosphate => phosphate + Sedoheptulose 7-phosphate in the cytosol. Sedoheptulose 1,7-bisphosphate 1-phosphohydrolase, encoded by g.23344.CDS.3671 or g.23344.CDS.4349.
Subsystem: Carbon fixation in photosynthetic organisms

- N-[(R)-pantothenoyl]-L-cysteinate + ATP <=> N-((R)-4-Phosphopantothenoyl)-L-cysteine + ADP + H+ in the cytosol. ATP:Pantothenate 4-Phosphotransferase (EC 2.7.1.33), encoded by g.23344.CDS.2850.
Subsystem: CoA catabolism

- NAD+ + 5beta-cholestane-3alpha,7alpha,26-triol <=> H+ + NADH + 3alpha,7alpha-dihydroxy-5beta-cholestan-26-al in the cytosol. Alcohol Dehydrogenase Bile Acid Biosynthesis, encoded by g.23344.CDS.1055 or g.23344.CDS.3816 or g.23344.CDS.1925.
Subsystem: Bile acid synthesis